A KEGG organism pathway
Organism: Corynebacterium propinquum (Prokaryotes > Bacteria > Actinomycetota > Corynebacterium)
Projected from a reference pathway through KEGG orthologs, so not all of it need apply to this organism.

Interactions and regulation (reference wiring, genes placed by orthology):
* Key: -> activation, -| inhibition, => induced expression, =| repressed expression, --- binding, -+- dissociation, ..> indirect effect, -/- lost interaction, ... state change.
* beta-Lactam antibiotics -| I6I69_01790 [ftsI]
* beta-Lactam antibiotics -> I6I69_10535 [oppA] group (I6I69_10535 [oppA], I6I69_10530 [oppB], I6I69_10525 [oppC], I6I69_10520 [oppF]) (indirect effect)

Genes:
* I6I69_10535: ABC transporter substrate-binding protein [K15580]
* I6I69_10530: ABC transporter permease [K15581]
* I6I69_10525: ABC transporter permease [K15582]
* I6I69_10520: ABC transporter ATP-binding protein [K10823]
* I6I69_01790: penicillin-binding protein 2 [K03587; EC 3.4.16.4]

The pathway described above: beta-Lactam resistance - Corynebacterium propinquum
KEGG pathway cprp01501
Class: Human Diseases > Drug resistance: antimicrobial
